Organism: Ignelater luminosus. Proteins placed by automatic annotation (unreviewed entries).

Member: thymidylate synthase (EC 2.1.1.45). Genes: ILUMI_04563 (A0A8K0DE79)
  dUMP + (6R)-5,10-methylene-5,6,7,8-tetrahydrofolate = 7,8-dihydrofolate + dTMP [RHEA:12104]

Pathway: dTTP biosynthesis (pyrimidine metabolism) in Ignelater luminosus.
